# sodium salicylate pharmacodynamics pathway

Organism: Sus scrofa
Source: Rat Genome Database Pathway Ontology annotations
Evidence codes: ISO sequence orthology

The pathway of salicylic acid-target interaction and of the biochemical or physiological responses to drug. Sodium salicylate is used as an analgesic and antipyretic. Genetic variations can cause differences in the response of the organism to the drug.

Genes annotated directly: ISO from SMPDB (25):
LOC110259329 ALOX15 PTGS2 ALOX12 CYP2E1 LTA4H LOC110256483 AKR1C1 PTGS1 PRXL2B CYP2B6B ALOX12B PTGDS PTGIS LTC4S GPX1 ALOX15B CYP2U1 TBXAS1 LOC110255237 PLA2G4B LOC110261221 PTGES EPHX2 ALOX5

Identifier: PW:0002462
Parent terms: is a sodium salicylate drug pathway
